GMP biosynthesis in Penicillium digitatum PHI26

Class: Purine metabolism. Proteins placed by automatic annotation (unreviewed entries).

Sub-pathway: GMP from XMP (L-Gln route)
Step 1 of 1: GMP synthase (glutamine-hydrolyzing) (EC 6.3.5.2). Genes: PDIG_42100 (K9FUG5)
  XMP + L-glutamine + ATP + H2O = GMP + L-glutamate + AMP + diphosphate + 2 H(+) [RHEA:11680]
